Protoporphyrin-IX biosynthesis in Lasiodiplodia theobromae

Class: Porphyrin-containing compound metabolism. Proteins placed by automatic annotation (unreviewed entries).

Sub-pathway: 5-aminolevulinate from glycine
Step 1 of 1: 5-aminolevulinate synthase (EC 2.3.1.37). Genes: hemA (DBV05_g12109, A0A5N5CV42)
  succinyl-CoA + glycine + H(+) = 5-aminolevulinate + CO2 + CoA [RHEA:12921]

Sub-pathway: coproporphyrinogen-III from 5-aminolevulinate
Step 1 of 4: porphobilinogen synthase (EC 4.2.1.24). Genes: HEM2 (DBV05_g7047, A0A5N5DAQ8)
  2 5-aminolevulinate = porphobilinogen + 2 H2O + H(+) [RHEA:24064]
Step 2 of 4: hydroxymethylbilane synthase (EC 2.5.1.61). Genes: HEM3 (DBV05_g11185, A0A5N5CXR7), pda-1 (DBV05_g8153, A0A5N5D5Y3)
  4 porphobilinogen + H2O = hydroxymethylbilane + 4 NH4(+) [RHEA:13185]
Step 4 of 4: uroporphyrinogen decarboxylase (EC 4.1.1.37). Genes: HEM12 (DBV05_g7408, A0A5N5D892)
  uroporphyrinogen III + 4 H(+) = coproporphyrinogen III + 4 CO2 [RHEA:19865]
  uroporphyrinogen I + 4 H(+) = coproporphyrinogen I + 4 CO2 [RHEA:31239]

Sub-pathway: protoporphyrin-IX from protoporphyrinogen-IX
Step 1 of 1: protoporphyrinogen oxidase (EC 1.3.3.4). Genes: hem14_0 (DBV05_g5794, A0A5N5DCP2)
  protoporphyrinogen IX + 3 O2 = protoporphyrin IX + 3 H2O2 [RHEA:25576]

Not placed at a step:
Other members. Genes: Cpox (DBV05_g8205, A0A5N5D736), HEM4 (DBV05_g7239, A0A5N5D981)
